Organism: Trifolium pratense
Source: MapMan bin assignment (PLAZA 5.0)

Genes assigned to this bin (3):
- TPR.G13366
- TPR.G10395
- TPR.G12552

MapMan bin: Protein modification > phosphorylation > TKL protein kinase superfamily > RLCK-VIII receptor-like protein kinase families > receptor-like protein kinase (RLCK-VIII)
Identifier: 18.4.1.38.1
Parent bin: Protein modification > phosphorylation > TKL protein kinase superfamily > RLCK-VIII receptor-like protein kinase families
